PDGFB
Organism: Homo sapiens
Evidence: text mining, prediction, high-throughput screens or automatic expansion of pathway diagrams; not curated as such by hand
Identifier: P01127
Protein name: Platelet-derived growth factor subunit B

Text-mined or predicted regulation:
1. STAT3 (Signal transducer and activator of transcription 3) induces transcription of PDGFB [ExTRI; PMID 7876144, 8662928]
2. DNMT1 (DNA (cytosine-5)-methyltransferase 1) induces transcription of PDGFB [ExTRI; PMID 16136272]
3. ESR2 (Estrogen receptor beta) represses transcription of PDGFB [GEREDB; PMID 17145865]
4. FOXN1 (Forkhead box protein N1) induces transcription of PDGFB [ExTRI; PMID 23750244]
5. PAX3 (Paired box protein Pax-3) induces transcription of PDGFB [ExTRI; PMID 8662647]
6. PRDM14 (PR domain zinc finger protein 14) regulates transcription of PDGFB [PAZAR, DoRothEA confidence D; PMID 20953172]
7. SP3 (Transcription factor Sp3) induces transcription of PDGFB [ExTRI, RegNetwork, TRED, DoRothEA confidence D; PMID 8662647]
8. SPI1 (Transcription factor PU.1) induces transcription of PDGFB [ExTRI; PMID 8662647]
9. STAT1 (Signal transducer and activator of transcription 1-alpha/beta) induces transcription of PDGFB [ExTRI, JASPAR, PAZAR, DoRothEA confidence C; PMID 7510676]
10. TP73 (Tumor protein p73) induces transcription of PDGFB [GEREDB; PMID 11704858]
11. VSX2 (Visual system homeobox 2) induces transcription of PDGFB [ExTRI; PMID 8662647]
12. YBX1 (Y-box-binding protein 1) induces transcription of PDGFB [ExTRI; PMID 11390977]
13. ZNF174 (Zinc finger protein 174) induces transcription of PDGFB [ExTRI; PMID 7673192]
14. Transcription factors without a cited paper, each regulates transcription of PDGFB: ADNP, BHLHE22, BHLHE40, E2F6, ESRRA, ETS1, HBP1, KDM5B, KLF6, KLF9, MAX, MEF2A, MEF2C, MNT, NR2F1, PROX1, SNAI2, TCF7L2, TFAP4, ZEB1, ZNF750, ZNF92 [ReMap, DoRothEA confidence D]; CEBPA, CTCF, ESR1, FOXA1, GATA3, HNF4A, SOX2, TFAP2C [PAZAR, DoRothEA confidence D]; GATA2 [ARACNe-GTEx, PAZAR, DoRothEA confidence D]; ZBTB7A [HOCOMOCO, ReMap, DoRothEA confidence C]